Organism: Pseudosporangium ferrugineum. Proteins placed by automatic annotation (unreviewed entries).

Sub-pathway: carbamoyl phosphate from L-arginine
Step 1 of 2: arginine deiminase (EC 3.5.3.6). Genes: arcA (CLV70_111239, A0A2T0S1J5)
  L-arginine + H2O = L-citrulline + NH4(+) [RHEA:19597]

Pathway: L-arginine degradation via ADI pathway (amino-acid degradation) in Pseudosporangium ferrugineum.
